Pathway: Tryptophan metabolism - Mycoplasmopsis pullorum
KEGG pathway mpul00380
Organism: Mycoplasmopsis pullorum (Prokaryotes > Bacteria > Mycoplasmatota > Mycoplasmopsis)
Genes are placed on KEGG's reference pathway by orthology. The organism may not use every step.
Only part of this genome's gene assignments is listed here.
Class: Metabolism > Amino acid metabolism

Reactions
  Indole-3-acetaldehyde => Indole-3-acetate. Indole-3-acetaldehyde + NAD+ + H2O <=> Indole-3-acetate + NADH + H+ (R02678, EC 1.2.1.3). Catalysed by aldehyde dehydrogenase (NAD+): BLA55_03690.
  2-Oxoadipate => Glutaryl-CoA. 2-Oxoadipate + CoA + NAD+ <=> Glutaryl-CoA + CO2 + NADH + H+ (R01933, EC 1.2.1.-). Catalysed by dihydrolipoyl dehydrogenase: BLA55_03250.
  5-Hydroxyindoleacetaldehyde => 5-Hydroxyindoleacetate. 5-Hydroxyindoleacetaldehyde + NAD+ + H2O <=> 5-Hydroxyindoleacetate + H+ + NADH (R04903, EC 1.2.1.3). Catalysed by aldehyde dehydrogenase (NAD+): BLA55_03690.
